Organism: Candidatus Kinetoplastidibacterium stringomonadis TCC290E. Proteins placed by automatic annotation (unreviewed entries).

Other members. Genes: acpP (CONE_0707, M1L773)

Pathway: KDO(2)-lipid A biosynthesis (glycolipid biosynthesis) in Candidatus Kinetoplastidibacterium stringomonadis TCC290E.
